A KEGG organism pathway
Organism: Streptomyces roseirectus (Prokaryotes > Bacteria > Actinomycetota > Streptomyces)
Projected from a reference pathway through KEGG orthologs, so not all of it need apply to this organism.

## Reaction sequence 1
(1) 5-Phospho-alpha-D-ribose 1-diphosphate + L-Glutamine => 5-Phosphoribosylamine. 5-Phosphoribosylamine + Diphosphate + L-Glutamate <=> L-Glutamine + 5-Phospho-alpha-D-ribose 1-diphosphate + H2O (R01072, EC 2.4.2.14). Catalysed by amidophosphoribosyltransferase: IAG44_21750.
(2) 5-Phosphoribosylamine => 5'-Phosphoribosylglycinamide. ATP + 5-Phosphoribosylamine + Glycine <=> ADP + Orthophosphate + 5'-Phosphoribosylglycinamide (R04144, EC 6.3.4.13). Catalysed by phosphoribosylamine---glycine ligase: purD (IAG44_21655).
(3) 5'-Phosphoribosylglycinamide => 5'-Phosphoribosyl-N-formylglycinamide. 10-Formyltetrahydrofolate + 5'-Phosphoribosylglycinamide <=> Tetrahydrofolate + 5'-Phosphoribosyl-N-formylglycinamide (R04325, EC 2.1.2.2). Catalysed by phosphoribosylglycinamide formyltransferase 1: IAG44_15350.
(4) 5'-Phosphoribosyl-N-formylglycinamide => 2-(Formamido)-N1-(5'-phosphoribosyl)acetamidine. ATP + 5'-Phosphoribosyl-N-formylglycinamide + L-Glutamine + H2O <=> ADP + Orthophosphate + 2-(Formamido)-N1-(5'-phosphoribosyl)acetamidine + L-Glutamate (R04463, EC 6.3.5.3). Catalysed by phosphoribosylformylglycinamidine synthase subunit PurS: purS (IAG44_21715); phosphoribosylformylglycinamidine synthase subunit PurQ / glutaminase: purQ (IAG44_21720); phosphoribosylformylglycinamidine synthase subunit PurL: purL (IAG44_21725).
(5) 2-(Formamido)-N1-(5'-phosphoribosyl)acetamidine => Aminoimidazole ribotide. ATP + 2-(Formamido)-N1-(5'-phosphoribosyl)acetamidine <=> ADP + Orthophosphate + Aminoimidazole ribotide (R04208, EC 6.3.3.1). Catalysed by phosphoribosylformylglycinamidine cyclo-ligase: IAG44_21755.
(6) Aminoimidazole ribotide => 5-Carboxyamino-1-(5-phospho-D-ribosyl)imidazole. ATP + Aminoimidazole ribotide + HCO3- <=> ADP + Orthophosphate + 5-Carboxyamino-1-(5-phospho-D-ribosyl)imidazole (R07404, EC 6.3.4.18). Catalysed by 5-(carboxyamino)imidazole ribonucleotide synthase: IAG44_24755.
(7) 5-Carboxyamino-1-(5-phospho-D-ribosyl)imidazole <=> 1-(5-Phospho-D-ribosyl)-5-amino-4-imidazolecarboxylate (R07405, EC 5.4.99.18). Catalysed by 5-(carboxyamino)imidazole ribonucleotide mutase: purE (IAG44_24760).
(8) 1-(5-Phospho-D-ribosyl)-5-amino-4-imidazolecarboxylate <=> 1-(5'-Phosphoribosyl)-5-amino-4-(N-succinocarboxamide)-imidazole. ATP + 1-(5-Phospho-D-ribosyl)-5-amino-4-imidazolecarboxylate + L-Aspartate <=> ADP + Orthophosphate + 1-(5'-Phosphoribosyl)-5-amino-4-(N-succinocarboxamide)-imidazole (R04591, EC 6.3.2.6). Catalysed by phosphoribosylaminoimidazole-succinocarboxamide synthase: IAG44_21670.
(9) 1-(5'-Phosphoribosyl)-5-amino-4-(N-succinocarboxamide)-imidazole <=> 1-(5'-Phosphoribosyl)-5-amino-4-imidazolecarboxamide. 1-(5'-Phosphoribosyl)-5-amino-4-(N-succinocarboxamide)-imidazole <=> Fumarate + 1-(5'-Phosphoribosyl)-5-amino-4-imidazolecarboxamide (R04559, EC 4.3.2.2). Catalysed by adenylosuccinate lyase: IAG44_34160.
(10) 1-(5'-Phosphoribosyl)-5-amino-4-imidazolecarboxamide => 1-(5'-Phosphoribosyl)-5-formamido-4-imidazolecarboxamide. 10-Formyltetrahydrofolate + 1-(5'-Phosphoribosyl)-5-amino-4-imidazolecarboxamide <=> Tetrahydrofolate + 1-(5'-Phosphoribosyl)-5-formamido-4-imidazolecarboxamide (R04560, EC 2.1.2.3). Catalysed by phosphoribosylaminoimidazolecarboxamide formyltransferase / IMP cyclohydrolase: purH (IAG44_15345).
(11) 1-(5'-Phosphoribosyl)-5-formamido-4-imidazolecarboxamide <=> IMP. IMP + H2O <=> 1-(5'-Phosphoribosyl)-5-formamido-4-imidazolecarboxamide (R01127, EC 3.5.4.10). Catalysed by phosphoribosylaminoimidazolecarboxamide formyltransferase / IMP cyclohydrolase: purH.

## Reaction sequence 2
(1) Xanthine => Urate. Xanthine + NAD+ + H2O <=> Urate + NADH + H+ (R02103, EC 1.17.1.4). Catalysed by xanthine dehydrogenase YagR molybdenum-binding subunit: IAG44_00530, IAG44_41590; xanthine dehydrogenase YagS FAD-binding subunit: IAG44_00535, IAG44_41585, IAG44_03865; xanthine dehydrogenase YagT iron-sulfur-binding subunit: IAG44_00540, IAG44_41580.
(2) Urate => 5-Hydroxyisourate. Urate + Oxygen + H2O <=> 5-Hydroxyisourate + Hydrogen peroxide (R02106, EC 1.7.3.3). Catalysed by urate oxidase: pucL (IAG44_08030).
(3) 5-Hydroxyisourate => 5-Hydroxy-2-oxo-4-ureido-2,5-dihydro-1H-imidazole-5-carboxylate. 5-Hydroxyisourate + H2O <=> 5-Hydroxy-2-oxo-4-ureido-2,5-dihydro-1H-imidazole-5-carboxylate (R06601, EC 3.5.2.17). Catalysed by 5-hydroxyisourate hydrolase: uraH (IAG44_08035).
(4) 5-Hydroxy-2-oxo-4-ureido-2,5-dihydro-1H-imidazole-5-carboxylate => (S)-Allantoin. 5-Hydroxy-2-oxo-4-ureido-2,5-dihydro-1H-imidazole-5-carboxylate <=> (S)-Allantoin + CO2 (R06604, EC 4.1.1.97). Catalysed by 2-oxo-4-hydroxy-4-carboxy-5-ureidoimidazoline decarboxylase: uraD (IAG44_08040), IAG44_15025.
(5) (S)-Allantoin <=> Allantoate. (S)-Allantoin + H2O <=> Allantoate (R02425, EC 3.5.2.5). Catalysed by allantoinase: allB (IAG44_07950).
(6) Allantoate <=> Urea. Allantoate + H2O <=> (S)-Ureidoglycolate + Urea (R02422, EC 3.5.3.4). Catalysed by allantoicase: alc (IAG44_07945).

## Reaction sequence 3 (genes listed for only part of it)
(1) AMP => IMP. Reaction R00181. No gene is listed for this step.
(2) IMP => Inosine. IMP + H2O <=> Inosine + Orthophosphate (R01126, EC 3.1.3.5). Catalysed by 5'-nucleotidase: IAG44_22240; 5'-nucleotidase: IAG44_25800.
(3) From the substrate of step 1: AMP => Adenosine. AMP + H2O <=> Adenosine + Orthophosphate (R00183, EC 3.1.3.5). Catalysed by 5'-nucleotidase: IAG44_22240; 5'-nucleotidase: IAG44_25800.
(4) Adenosine => Inosine. Adenosine + H2O <=> Inosine + Ammonia (R01560, EC 3.5.4.4). Catalysed by adenosine deaminase: IAG44_16165, IAG44_02720, IAG44_14825; purine-nucleoside/S-methyl-5'-thioadenosine phosphorylase / adenosine deaminase: pgeF (IAG44_29795).
(5) Inosine <=> Hypoxanthine. Inosine + Orthophosphate <=> Hypoxanthine + alpha-D-Ribose 1-phosphate (R01863, EC 2.4.2.1). Catalysed by purine-nucleoside phosphorylase: IAG44_14740; purine-nucleoside/S-methyl-5'-thioadenosine phosphorylase / adenosine deaminase: pgeF.
(6) Hypoxanthine => Xanthine. Hypoxanthine + NAD+ + H2O <=> Xanthine + NADH + H+ (R01768, EC 1.17.1.4). Catalysed by xanthine dehydrogenase YagR molybdenum-binding subunit: IAG44_00530, IAG44_41590; xanthine dehydrogenase YagS FAD-binding subunit: IAG44_00535, IAG44_41585, IAG44_03865; xanthine dehydrogenase YagT iron-sulfur-binding subunit: IAG44_00540, IAG44_41580.
(7) Xanthine => Urate. Reaction R02103 (IAG44_00530, IAG44_41590, IAG44_00535, IAG44_41585, IAG44_03865, IAG44_00540, IAG44_41580), as in step 1 of reaction sequence 2.

## Reaction sequence 4
(1) IMP => Xanthosine 5'-phosphate. IMP + NAD+ + H2O <=> Xanthosine 5'-phosphate + NADH + H+ (R01130, EC 1.1.1.205). Catalysed by IMP dehydrogenase: IAG44_15550, guaB (IAG44_15555).
(2) Xanthosine 5'-phosphate => GMP. ATP + Xanthosine 5'-phosphate + Ammonia <=> AMP + Diphosphate + GMP (R01230, EC 6.3.5.2). Catalysed by GMP synthase (glutamine-hydrolysing): guaA (IAG44_15485). Alternatively: ATP + Xanthosine 5'-phosphate + L-Glutamine + H2O <=> AMP + Diphosphate + GMP + L-Glutamate (R01231, EC 6.3.5.2). Catalysed by GMP synthase (glutamine-hydrolysing): guaA.
(3) GMP <=> GDP. ATP + GMP <=> ADP + GDP (R00332, EC 2.7.4.8). Catalysed by guanylate kinase: gmk (IAG44_33215).
(4) GDP <=> GTP. ATP + GDP <=> ADP + GTP (R00330, EC 2.7.4.6). Catalysed by nucleoside-diphosphate kinase: IAG44_17705, IAG44_20430, ndk (IAG44_27105).

## Reaction sequence 5
(1) IMP => N6-(1,2-Dicarboxyethyl)-AMP. GTP + IMP + L-Aspartate <=> GDP + Orthophosphate + N6-(1,2-Dicarboxyethyl)-AMP (R01135, EC 6.3.4.4). Catalysed by adenylosuccinate synthase: IAG44_18390.
(2) N6-(1,2-Dicarboxyethyl)-AMP => AMP. N6-(1,2-Dicarboxyethyl)-AMP <=> Fumarate + AMP (R01083, EC 4.3.2.2). Catalysed by adenylosuccinate lyase: IAG44_34160.
(3) AMP <=> ADP. ATP + AMP <=> 2 ADP (R00127, EC 2.7.4.3). Catalysed by adenylate kinase: IAG44_15825.
(4) ADP <=> ATP. ATP + NDP <=> ADP + Nucleoside triphosphate (R00331, EC 2.7.4.6). Catalysed by nucleoside-diphosphate kinase: IAG44_17705, IAG44_20430, ndk.

## Reaction sequence 6
(1) ADP => dADP. dADP + Thioredoxin disulfide + H2O <=> Thioredoxin + ADP (R02017, EC 1.17.4.1). Catalysed by ribonucleoside-diphosphate reductase alpha chain: IAG44_10170, IAG44_13175; ribonucleoside-diphosphate reductase beta chain: IAG44_01820, IAG44_13180.
(2) dADP <=> dATP. ATP + dADP <=> ADP + dATP (R01137, EC 2.7.4.6). Catalysed by nucleoside-diphosphate kinase: IAG44_17705, IAG44_20430, ndk.
(3) New starting compound: GDP => dGDP. dGDP + Thioredoxin disulfide + H2O <=> GDP + Thioredoxin (R02019, EC 1.17.4.1). Catalysed by ribonucleoside-diphosphate reductase alpha chain: IAG44_10170, IAG44_13175; ribonucleoside-diphosphate reductase beta chain: IAG44_01820, IAG44_13180.
(4) dGDP <=> dGTP. ATP + dGDP <=> ADP + dGTP (R01857, EC 2.7.4.6). Catalysed by nucleoside-diphosphate kinase: IAG44_17705, IAG44_20430, ndk.
(5) New starting compound: CDP => dCDP. dCDP + Thioredoxin disulfide + H2O <=> Thioredoxin + CDP (R02024, EC 1.17.4.1). Catalysed by ribonucleoside-diphosphate reductase alpha chain: IAG44_10170, IAG44_13175; ribonucleoside-diphosphate reductase beta chain: IAG44_01820, IAG44_13180.
(6) dCDP => dCTP. ATP + dCDP <=> ADP + dCTP (R02326, EC 2.7.4.6). Catalysed by nucleoside-diphosphate kinase: IAG44_17705, IAG44_20430, ndk.
(7) New starting compound: UDP => dUDP. dUDP + Thioredoxin disulfide + H2O <=> Thioredoxin + UDP (R02018, EC 1.17.4.1). Catalysed by ribonucleoside-diphosphate reductase alpha chain: IAG44_10170, IAG44_13175; ribonucleoside-diphosphate reductase beta chain: IAG44_01820, IAG44_13180.
(8) dUDP => dUTP. ATP + dUDP <=> ADP + dUTP (R02331, EC 2.7.4.6). Catalysed by nucleoside-diphosphate kinase: IAG44_17705, IAG44_20430, ndk.

## Reaction sequence 7 (genes listed for only part of it)
(1) GMP => Guanosine. GMP + H2O <=> Guanosine + Orthophosphate (R01227, EC 3.1.3.5). Catalysed by 5'-nucleotidase: IAG44_22240; 5'-nucleotidase: IAG44_25800.
(2) Guanosine <=> Guanine. Guanosine + Orthophosphate <=> Guanine + alpha-D-Ribose 1-phosphate (R02147, EC 2.4.2.1). Catalysed by purine-nucleoside phosphorylase: IAG44_14740; purine-nucleoside/S-methyl-5'-thioadenosine phosphorylase / adenosine deaminase: pgeF.
(3) Guanine => Xanthine. Reaction R01676. No gene is listed for this step.
(4) Xanthine => Urate. Reaction R02103 (IAG44_00530, IAG44_41590, IAG44_00535, IAG44_41585, IAG44_03865, IAG44_00540, IAG44_41580), as in step 1 of reaction sequence 2.

## Further reactions
- D-Ribose 5-phosphate => 5-Phospho-alpha-D-ribose 1-diphosphate. ATP + D-Ribose 5-phosphate <=> AMP + 5-Phospho-alpha-D-ribose 1-diphosphate (R01049, EC 2.7.6.1). Catalysed by ribose-phosphate pyrophosphokinase: IAG44_24310, IAG44_36750.
- 1-(5'-Phosphoribosyl)-5-amino-4-imidazolecarboxamide <=> 5-Amino-4-imidazolecarboxyamide. 1-(5'-Phosphoribosyl)-5-amino-4-imidazolecarboxamide + Diphosphate <=> 5-Amino-4-imidazolecarboxyamide + 5-Phospho-alpha-D-ribose 1-diphosphate (R04378, EC 2.4.2.7). Catalysed by adenine phosphoribosyltransferase: IAG44_33050.
- Adenine => Hypoxanthine. Adenine + H2O <=> Hypoxanthine + Ammonia (R01244, EC 3.5.4.2). Catalysed by adenine deaminase: IAG44_27435.
- Hypoxanthine => IMP. IMP + Diphosphate <=> Hypoxanthine + 5-Phospho-alpha-D-ribose 1-diphosphate (R01132, EC 2.4.2.8). Catalysed by hypoxanthine phosphoribosyltransferase: hpt (IAG44_17390).
- Adenine <=> Deoxyadenosine. Deoxyadenosine + Orthophosphate <=> Adenine + 2-Deoxy-D-ribose 1-phosphate (R02557, EC 2.4.2.1). Catalysed by purine-nucleoside phosphorylase: IAG44_14740.
- dAMP <=> dADP. ATP + dAMP <=> ADP + dADP (R01547, EC 2.7.4.3). Catalysed by adenylate kinase: IAG44_15825.
- dAMP <=> Deoxyadenosine. dAMP + H2O <=> Deoxyadenosine + Orthophosphate (R02088, EC 3.1.3.5). Catalysed by 5'-nucleotidase: IAG44_22240; 5'-nucleotidase: IAG44_25800.
- Deoxyadenosine => Deoxyinosine. Deoxyadenosine + H2O <=> Deoxyinosine + Ammonia (R02556, EC 3.5.4.4). Catalysed by adenosine deaminase: IAG44_16165, IAG44_02720, IAG44_14825.
- Deoxyinosine <=> Hypoxanthine. Deoxyinosine + Orthophosphate <=> Hypoxanthine + 2-Deoxy-D-ribose 1-phosphate (R02748, EC 2.4.2.1). Catalysed by purine-nucleoside phosphorylase: IAG44_14740.
- AMP <=> Adenine. AMP + Diphosphate <=> Adenine + 5-Phospho-alpha-D-ribose 1-diphosphate (R00190, EC 2.4.2.7). Catalysed by adenine phosphoribosyltransferase: IAG44_33050.
- Adenosine <=> AMP. ATP + Adenosine <=> ADP + AMP (R00185, EC 2.7.1.20). Catalysed by adenosine kinase: IAG44_29410.
- Adenosine <=> Adenine. Adenosine + Orthophosphate <=> Adenine + alpha-D-Ribose 1-phosphate (R01561, EC 2.4.2.1). Catalysed by purine-nucleoside phosphorylase: IAG44_14740; purine-nucleoside/S-methyl-5'-thioadenosine phosphorylase / adenosine deaminase: pgeF.
- Xanthine => Xanthosine 5'-phosphate. Xanthosine 5'-phosphate + Diphosphate <=> Xanthine + 5-Phospho-alpha-D-ribose 1-diphosphate (R02142, EC 2.4.2.8). Catalysed by hypoxanthine phosphoribosyltransferase: hpt.
- Xanthosine 5'-phosphate => Xanthosine. Xanthosine 5'-phosphate + H2O <=> Xanthosine + Orthophosphate (R02719, EC 3.1.3.5). Catalysed by 5'-nucleotidase: IAG44_22240; 5'-nucleotidase: IAG44_25800.
- Xanthosine <=> Xanthine. Xanthosine + Orthophosphate <=> Xanthine + alpha-D-Ribose 1-phosphate (R02297, EC 2.4.2.1). Catalysed by purine-nucleoside phosphorylase: IAG44_14740.
- (S)-Allantoin <=> (R)(-)-Allantoin (R03925, EC 5.1.99.3). Catalysed by allantoin racemase: IAG44_30305.
- Urea => HCO3- + Ammonia. Urea + 2 H2O <=> HCO3- + 2 Ammonia (R13420, EC 3.5.1.5). Catalysed by urease subunit alpha: IAG44_34280; urease subunit beta: IAG44_34275; urease subunit gamma: IAG44_34270.
- ADP => P1,P4-Bis(5'-adenosyl)tetraphosphate. ADP + ATP <=> Orthophosphate + P1,P4-Bis(5'-adenosyl)tetraphosphate (R00126, EC 2.7.7.53). Catalysed by ATP adenylyltransferase: IAG44_32965.
- ATP => 3',5'-Cyclic AMP. ATP <=> 3',5'-Cyclic AMP + Diphosphate (R00089, EC 4.6.1.1). Catalysed by adenylate cyclase: IAG44_14685; adenylate cyclase, class 2: cyaB (IAG44_20075).
- GMP => IMP. IMP + Ammonia + NADP+ <=> GMP + NADPH + H+ (R01134, EC 1.7.1.7). Catalysed by GMP reductase: IAG44_33280.
- Guanine => GMP. GMP + Diphosphate <=> Guanine + 5-Phospho-alpha-D-ribose 1-diphosphate (R01229, EC 2.4.2.8). Catalysed by hypoxanthine phosphoribosyltransferase: hpt.
- dGTP => dGMP. dGTP + H2O <=> dGMP + Diphosphate (R01855, EC 3.6.1.-). Catalysed by XTP/dITP diphosphohydrolase: IAG44_20400, rdgB (IAG44_25595).
- dGMP <=> Deoxyguanosine. dGMP + H2O <=> Deoxyguanosine + Orthophosphate (R01968, EC 3.1.3.5). Catalysed by 5'-nucleotidase: IAG44_22240; 5'-nucleotidase: IAG44_25800.
- dGMP <=> dGDP. ATP + dGMP <=> ADP + dGDP (R02090, EC 2.7.4.8). Catalysed by guanylate kinase: gmk.
- N6-Succino-2-amino-2'-deoxyadenylate => dZMP. N6-Succino-2-amino-2'-deoxyadenylate <=> dZMP + Fumarate (R12851, EC 4.3.2.2). Catalysed by adenylosuccinate lyase: IAG44_34160.
- dZMP => dZDP. dZMP + ATP <=> dZDP + ADP (R12852, EC 2.7.4.8). Catalysed by guanylate kinase: gmk.
- dZDP => dZTP. dZDP + ATP <=> dZTP + ADP (R12853, EC 2.7.4.6). Catalysed by nucleoside-diphosphate kinase: IAG44_17705, IAG44_20430, ndk.
- Deoxyguanosine <=> Guanine. Deoxyguanosine + Orthophosphate <=> Guanine + 2-Deoxy-D-ribose 1-phosphate (R01969, EC 2.4.2.1). Catalysed by purine-nucleoside phosphorylase: IAG44_14740.
- dGTP => Deoxyguanosine. dGTP + H2O <=> Deoxyguanosine + Triphosphate (R01856, EC 3.1.5.1). Catalysed by dGTPase: IAG44_27830.
- GTP => Guanosine 3'-diphosphate 5'-triphosphate. ATP + GTP <=> AMP + Guanosine 3'-diphosphate 5'-triphosphate (R00429, EC 2.7.6.5). Catalysed by GTP diphosphokinase / guanosine-3',5'-bis(diphosphate) 3'-diphosphatase: IAG44_33055, IAG44_10220.
- Guanosine 3'-diphosphate 5'-triphosphate <=> Guanosine 3',5'-bis(diphosphate). Guanosine 3'-diphosphate 5'-triphosphate + H2O <=> Guanosine 3',5'-bis(diphosphate) + Orthophosphate (R03409, EC 3.6.1.11, 3.6.1.40). Catalysed by exopolyphosphatase / guanosine-5'-triphosphate,3'-diphosphate pyrophosphatase: IAG44_17165, IAG44_24520.
- Guanosine 3',5'-bis(diphosphate) <=> GDP. Guanosine 3',5'-bis(diphosphate) + H2O <=> GDP + Diphosphate (R00336, EC 3.1.7.2). Catalysed by GTP diphosphokinase / guanosine-3',5'-bis(diphosphate) 3'-diphosphatase: IAG44_33055, IAG44_10220.
- GTP => 3',5'-Cyclic GMP. GTP <=> 3',5'-Cyclic GMP + Diphosphate (R00434, EC 4.6.1.1). Catalysed by adenylate cyclase: IAG44_14685; adenylate cyclase, class 2: cyaB.
- IDP <=> ITP. ATP + IDP <=> ADP + ITP (R00722, EC 2.7.4.6). Catalysed by nucleoside-diphosphate kinase: IAG44_17705, IAG44_20430, ndk.
- ITP => IMP. ITP + H2O <=> IMP + Diphosphate (R00720, EC 3.6.1.66). Catalysed by XTP/dITP diphosphohydrolase: IAG44_20400, rdgB.
- alpha-D-Ribose 1-phosphate <=> D-Ribose 5-phosphate (R01057, EC 5.4.2.2). Catalysed by phosphoglucomutase: IAG44_02195.
- XTP => Xanthosine 5'-phosphate. XTP + H2O <=> Xanthosine 5'-phosphate + Diphosphate (R02720, EC 3.6.1.66). Catalysed by XTP/dITP diphosphohydrolase: IAG44_20400, rdgB.
- dIDP <=> dITP. ATP + dIDP <=> ADP + dITP (R03530, EC 2.7.4.6). Catalysed by nucleoside-diphosphate kinase: IAG44_17705, IAG44_20430, ndk.
- dITP => 2'-Deoxyinosine 5'-phosphate. dITP + H2O <=> 2'-Deoxyinosine 5'-phosphate + Diphosphate (R03531, EC 3.6.1.66). Catalysed by XTP/dITP diphosphohydrolase: IAG44_20400, rdgB.
- 2',3'-Cyclic AMP => 3'-AMP. 2',3'-Cyclic AMP + H2O <=> 3'-AMP (R03537, EC 3.1.4.16). Catalysed by 2',3'-cyclic-nucleotide 2'-phosphodiesterase / 3'-nucleotidase: IAG44_18380, IAG44_30145.
- 3'-AMP => Adenosine. 3'-AMP + H2O <=> Adenosine + Orthophosphate (R01562, EC 3.1.3.6). Catalysed by 2',3'-cyclic-nucleotide 2'-phosphodiesterase / 3'-nucleotidase: IAG44_18380, IAG44_30145.
- 2',3'-Cyclic GMP => Guanosine 3'-phosphate. 2',3'-Cyclic GMP + H2O <=> Guanosine 3'-phosphate (R05135, EC 3.1.4.16). Catalysed by 2',3'-cyclic-nucleotide 2'-phosphodiesterase / 3'-nucleotidase: IAG44_18380, IAG44_30145.
- Guanosine 3'-phosphate => Guanosine. Guanosine 3'-phosphate + H2O <=> Guanosine + Orthophosphate (R02148, EC 3.1.3.6). Catalysed by 2',3'-cyclic-nucleotide 2'-phosphodiesterase / 3'-nucleotidase: IAG44_18380, IAG44_30145.
- Sulfate => Adenylyl sulfate. ATP + Sulfate <=> Diphosphate + Adenylyl sulfate (R00529, EC 2.7.7.4). Catalysed by sulfate adenylyltransferase subunit 1: IAG44_08575; sulfate adenylyltransferase subunit 2: cysD (IAG44_08570).
- Adenylyl sulfate => 3'-Phosphoadenylyl sulfate. ATP + Adenylyl sulfate <=> ADP + 3'-Phosphoadenylyl sulfate (R00509, EC 2.7.1.25). Catalysed by adenylylsulfate kinase: cysC (IAG44_08565).
- Adenylyl sulfate => P1,P4-Bis(5'-adenosyl)tetraphosphate. Adenylyl sulfate + ATP <=> Sulfate + P1,P4-Bis(5'-adenosyl)tetraphosphate (R01618, EC 2.7.7.53). Catalysed by ATP adenylyltransferase: IAG44_32965.

Name of this pathway: Purine metabolism - Streptomyces roseirectus
KEGG pathway sroi00230
Class: Metabolism > Nucleotide metabolism

## Modules complete in this genome
- De novo purine biosynthesis, PRPP + glutamine => IMP (M00048)
- Adenine ribonucleotide biosynthesis, IMP => ADP,ATP (M00049)
- Guanine ribonucleotide biosynthesis, IMP => GDP,GTP (M00050)
- Deoxyribonucleotide biosynthesis, ADP/GDP/CDP/UDP => dATP/dGTP/dCTP/dUTP (M00053)
- PRPP biosynthesis, ribose-5P => PRPP (M00005)
- Purine degradation, xanthine => urea (M00546)
- Adenine ribonucleotide degradation, AMP => Urate (M00958)
